One subsystem of AGORA2 Prevotella bryantii B14, a genome-scale metabolic model of Prevotella bryantii B14, version 2.01: 16 reactions and 17 genes.
Reactions are grouped by the subsystem they have in other AGORA2 strains.

reaction | equation | compartment | EC | gene rule | PMID
aconitase (half-reaction A, Citrate hydro-lyase) | Citrate <=> cis-Aconitate + H2O | cytoplasm | 4.2.1.3 | g.3220.peg.1476 | -
aconitase (half-reaction B, Isocitrate hydro-lyase) | cis-Aconitate + H2O <=> Isocitrate | cytoplasm | 4.2.1.3 | g.3220.peg.1476 | -
Isocitrate Dehydrogenase (NADP) | Isocitrate + NADP+ => 2-Oxoglutarate + CO2 + NADPH | cytoplasm | 1.1.1.42 | 752555.5.1931_7.peg | -
2-oxoglutarate synthase (rev) | CO2 + Reduced ferredoxin + Succinyl-CoA <=> 2-Oxoglutarate + CoA + Oxidized ferredoxin + H+ | cytoplasm | 1.2.7.3 | 752555.5.850_16.peg or 752555.5.851_14.peg or 752555.5.852_15.peg or 752555.5.853_17.peg | -
Oxaloacetate synthase, reversible | Citrate + CoA + H+ <=> Acetyl-CoA + H2O + Oxaloacetate | cytoplasm | 2.3.3.1, 2.3.3.3, 4.1.3.7 | 752555.5.2152.peg | -
Malate Dehydrogenase | L-malate + NAD+ <=> H+ + NADH + Oxaloacetate | cytoplasm | 1.1.1.299, 1.1.1.37 | 752555.5.474_38.peg | -
ITP oxaloacetate carboxy lyase adding ITP phosphoenolpyruvate forming, irreversible | ITP(3-) + Oxaloacetate => CO2 + IDP(3-) + Phosphoenolpyruvate | cytoplasm | - | g.3220.peg.1018 | -
phosphoenolpyruvate carboxykinase | ATP + Oxaloacetate => ADP + CO2 + Phosphoenolpyruvate | cytoplasm | 4.1.1.49 | 752555.5.2558_20.peg | -
succinate dehyrdogenase | FADH2 + Ubiquinone-8 <=> FAD + Ubiquinol-8 | cytoplasm | 1.3.99.1 | g.3220.peg.366 and g.3220.peg.295 | -
fumarate reductase | Fumarate + Menaquinol 8 => Menaquinone 8 + Succinate | cytoplasm | 1.3.99.1 | 752555.5.1782_23.peg or 752555.5.1783_22.peg or 752555.5.1784_25_32.peg | -
succinate dehydrogenase (irreversible) (menaquinone8) | Menaquinone 8 + Succinate => Fumarate + Menaquinol 8 | cytoplasm | - | 752555.5.1784_25_32.peg or 752555.5.2804_30.peg | -
fumarate reductase | 2-Demethylmenaquinol 8 + Fumarate => 2-Demethylmenaquinone 8 + Succinate | cytoplasm | 1.3.99.1 | 752555.5.1782_23.peg or 752555.5.1783_22.peg or 752555.5.1784_25_32.peg | -
succinate dehydrogenase | FAD + Succinate <=> FADH2 + Fumarate | cytoplasm | 1.3.5.2 | - | -
fumarate reductase | Fumarate + Ubiquinol-8 => Ubiquinone-8 + Succinate | cytoplasm | 1.3.99.1 | - | -
succinate dehydrogenase (irreversible) | Ubiquinone-8 + Succinate => Fumarate + Ubiquinol-8 | cytoplasm | 1.3.5.2 | 752555.5.1784_25_32.peg or 752555.5.2804_30.peg | -
Fumarase | Fumarate + H2O <=> L-malate | cytoplasm | 4.2.1.2 | 752555.5.1057_35.peg | -

Genes: g.3220.peg.1476, 752555.5.1782_23.peg, 752555.5.1783_22.peg, 752555.5.1784_25_32.peg, 752555.5.1057_35.peg, 752555.5.1931_7.peg, 752555.5.474_38.peg, g.3220.peg.1018, 752555.5.2152.peg, 752555.5.850_16.peg, 752555.5.851_14.peg, 752555.5.852_15.peg, 752555.5.853_17.peg, 752555.5.2558_20.peg, g.3220.peg.366, g.3220.peg.295, 752555.5.2804_30.peg

Subsystem: Citric acid cycle